Pathway: citalopram pharmacodynamics pathway
Species: Chlorocebus sabaeus
Database: Rat Genome Database Pathway Ontology annotations
Description: The pathway of citalopram-target interaction and of the biochemical or physiological responses to drug. The drug is used in the treatment of major depressive disorders and its effect results from selective inhibition of serotonin reuptake. Genetic variations can cause differences in the response of the organism to the drug.
Identifier: PW:0002118
Parent terms: is a citalopram drug pathway
Evidence codes: ISO sequence orthology

Genes annotated directly: ISO from SMPDB (34):
ADRA1A, ATP1A1, ATP1A2, ATP1A3, ATP1A4, ATP1B1, ATP1B2, ATP1B3, ATP1B4, CACNA1A, CACNA2D2, CACNB1, CHRNA4, CHRNB2, CYP2C19, CYP2D6, DRD1, FXYD2, GRIN1, GRIN2A, GRIN3A, HTR1A, KCND2, KCNIP2, MAOA,
MAOB, OPRM1, PCSK2, POMC, SCN10A, SCN1B, SLC6A2, SLC6A3, SLC6A4
